MapMan bin: Carbohydrate metabolism > starch metabolism > biosynthesis > ISA1-ISA2 isoamylase-type starch debranching complex > component ISA1
Species: Utricularia gibba
Database: MapMan bin assignment (PLAZA 5.0)
Identifier: 3.2.2.6.1
Parent bin: Carbohydrate metabolism > starch metabolism > biosynthesis > ISA1-ISA2 isoamylase-type starch debranching complex

Genes assigned to this bin (1):
- unitig_578.g15826
